Organism: Roseateles chitinivorans. Proteins placed by automatic annotation (unreviewed entries).

Sub-pathway: L-histidine from 5-phospho-alpha-D-ribose 1-diphosphate
Step 1 of 9: ATP phosphoribosyltransferase (EC 2.4.2.17). Genes: hisG (CS062_07480, A0A2G9CBG7)
  1-(5-phospho-beta-D-ribosyl)-ATP + diphosphate = 5-phospho-alpha-D-ribose 1-diphosphate + ATP [RHEA:18473]
Step 2 of 9: phosphoribosyl-ATP diphosphatase (EC 3.6.1.31). Genes: hisE (CS062_17190, A0A2G9C688)
  1-(5-phospho-beta-D-ribosyl)-ATP + H2O = 1-(5-phospho-beta-D-ribosyl)-5'-AMP + diphosphate + H(+) [RHEA:22828]
Step 3 of 9: phosphoribosyl-AMP cyclohydrolase (EC 3.5.4.19); phosphoribosyl-ATP diphosphatase (EC 3.6.1.31). Genes: hisI (CS062_17185, A0A2G9C686)
  1-(5-phospho-beta-D-ribosyl)-5'-AMP + H2O = 1-(5-phospho-beta-D-ribosyl)-5-[(5-phospho-beta-D-ribosylamino)methylideneamino]imidazole-4-carboxamide [RHEA:20049]
  1-(5-phospho-beta-D-ribosyl)-ATP + H2O = 1-(5-phospho-beta-D-ribosyl)-5'-AMP + diphosphate + H(+) [RHEA:22828]
Step 4 of 9: 1-(5-phosphoribosyl)-5-[(5-phosphoribosylamino)methylideneamino]imidazole-4-carboxamide isomerase (EC 5.3.1.16). Genes: hisA (CS062_07440, A0A2G9CDS3)
  1-(5-phospho-beta-D-ribosyl)-5-[(5-phospho-beta-D-ribosylamino)methylideneamino]imidazole-4-carboxamide = 5-[(5-phospho-1-deoxy-D-ribulos-1-ylimino)methylamino]-1-(5-phospho-beta-D-ribosyl)imidazole-4-carboxamide [RHEA:15469]
Step 5 of 9: imidazole glycerol-phosphate synthase (EC 4.3.2.10). Genes: hisF (CS062_07435, A0A2G9CBJ5)
  5-[(5-phospho-1-deoxy-D-ribulos-1-ylimino)methylamino]-1-(5-phospho-beta-D-ribosyl)imidazole-4-carboxamide + L-glutamine = D-erythro-1-(imidazol-4-yl)glycerol 3-phosphate + 5-amino-1-(5-phospho-beta-D-ribosyl)imidazole-4-carboxamide + L-glutamate + H(+) [RHEA:24793]
Step 5 of 9: imidazole glycerol-phosphate synthase (EC 4.3.2.10); glutaminase (EC 3.5.1.2). Genes: hisH (CS062_07445, A0A2G9CBM7)
  5-[(5-phospho-1-deoxy-D-ribulos-1-ylimino)methylamino]-1-(5-phospho-beta-D-ribosyl)imidazole-4-carboxamide + L-glutamine = D-erythro-1-(imidazol-4-yl)glycerol 3-phosphate + 5-amino-1-(5-phospho-beta-D-ribosyl)imidazole-4-carboxamide + L-glutamate + H(+) [RHEA:24793]
  L-glutamine + H2O = L-glutamate + NH4(+) [RHEA:15889]
Step 6 of 9: imidazoleglycerol-phosphate dehydratase (EC 4.2.1.19). Genes: hisB (CS062_07450, A0A2G9CBH2)
  D-erythro-1-(imidazol-4-yl)glycerol 3-phosphate = 3-(imidazol-4-yl)-2-oxopropyl phosphate + H2O [RHEA:11040]
Step 7 of 9: histidinol-phosphate transaminase (EC 2.6.1.9). Genes: hisC (CS062_07455, A0A2G9CBI3)
  L-histidinol phosphate + 2-oxoglutarate = 3-(imidazol-4-yl)-2-oxopropyl phosphate + L-glutamate [RHEA:23744]
Step 9 of 9: histidinol dehydrogenase (EC 1.1.1.23). Genes: hisD (CS062_07475, A0A2G9CE61)
  L-histidinol + 2 NAD(+) + H2O = L-histidine + 2 NADH + 3 H(+) [RHEA:20641]

Not placed at a step:
Other members. Genes: hisZ (CS062_11325, A0A2G9CC16)

Pathway: L-histidine biosynthesis (amino-acid biosynthesis) in Roseateles chitinivorans.
